# Cell wall organisation > pectin > modification and degradation > polygalacturonase activities > polygalacturonase (QRT3)

Organism: Medicago truncatula
Source: MapMan bin assignment (PLAZA 5.0)

Genes assigned to this bin (4):
- Medtr2g035760
- Medtr2g035790
- Medtr4g094732
- Medtr6g015785

Identifier: 21.3.5.1.2
Parent bin: Cell wall organisation > pectin > modification and degradation > polygalacturonase activities
